A KEGG organism pathway
Organism: Myotis brandtii (Brandt's bat) (Eukaryotes > Animals > Mammals > Chiroptera)
The steps and any description are KEGG's general ones. This genome's genes are matched to them by orthology.

## Interactions and regulation (reference wiring, genes placed by orthology)
  Key: -> activation, -| inhibition, => induced expression, =| repressed expression, --- binding, -+- dissociation, ..> indirect effect, -/- lost interaction, ... state change.
  102251188 [IGH] group (102251188 [IGH], 102253571 [IGH], 106724953 [IGH], 106725385 [IGH], 106725568 [IGH], 106726103 [IGH], 106726515 [IGH], 106726783 [IGH]) -> 102263991 [FCGR2A]
  102263991 [FCGR2A] -> RAC1 (indirect effect)
  RAC1 -> the complex of WASF1/WASF2/WASF3 + ABI1 + NCKAP1L/NCKAP1 + CYFIP2/102243192 [CYFIP] + BRK1
  SRC -> 102263991 [FCGR2A] (phosphorylation)
  CYTH4 group (CYTH4, CYTH3, CYTH1, CYTH2) -> ARF6
  ARF6 -> ARF1 group (ARF1, 102249674 [ARF1_2], 102250274 [ARF1_2], 102257649 [ARF1_2])
  ARF1 group -> the complex of WASF1/WASF2/WASF3 + ABI1 + NCKAP1L/NCKAP1 + CYFIP2/102243192 [CYFIP] + BRK1
  ARHGEF1 -> RHOA; CDC42/102239987 [CDC42]
  CDC42/102239987 [CDC42] -> ACTB/ACTG1/102251030 [ACTB_G1] (indirect effect)
  RHOA -> ACTB/ACTG1/102251030 [ACTB_G1] (indirect effect)
  WASF1/WASF2/WASF3 -> ACTR2 group (ACTR2, ACTR3B, ACTR3, ARPC5L, ARPC5, ARPC4, ARPC3, ARPC1B, ARPC1A, ARPC2)
  ACTR2 group -> ACTB/ACTG1/102251030 [ACTB_G1]
  MYO1D group (MYO1D, MYO1B, MYO1H, MYO1A, MYO1C, MYO1F, MYO1E, MYO1G, MYO5A, MYO5C, MYO5B, MYO6, MYO10, MYH11, MYH14, MYH10, MYH9) --- ACTB/ACTG1/102251030 [ACTB_G1]
  RAC1 -> WASF2
  WASF2 -> ACTR2 group
  F2 -> LPAR1 group (LPAR1, LPAR2, LPAR4, LPAR5, F2R)
  LPAR1 group -> GNA12/GNA13
  GNA12/GNA13 -> ARHGEF1/ARHGEF11/ARHGEF12
  ARHGEF1/ARHGEF11/ARHGEF12 -> RHOA
  RHOA -> ROCK1/ROCK2
  1-Acyl-sn-glycerol 3-phosphate -> LPAR1 group
  NHERF1 -> EZR
  EZR -> RHOA (indirect effect)
  TUBA1A group (TUBA1A, TUBAL3, TUBA8, TUBA4A, 102242793 [TUBA], 102249754 [TUBA], 102250856 [TUBA], 102255814 [TUBA], 102257200 [TUBA], 102257777 [TUBA], 102262047 [TUBA], 102262928 [TUBA]) -| ARHGEF2
  ARHGEF2 -> RHOA
  CDC42/102239987 [CDC42] -> WASL
  WASL -> ACTR2 group
  TUBB6 group (TUBB6, TUBB, TUBB4A, TUBB3, TUBB1, 102246023 [TUBB]) -| ARHGEF2
  IL1B -> IL1R1
  IL1R1 -> the complex of MYD88 + TIRAP
  PTPN6/PTPN11 -| TRAF6
  TRAF6 -> the complex of TAB1/TAB2/TAB3 + MAP3K7
  the complex of TAB1/TAB2/TAB3 + MAP3K7 -> the complex of IKBKB + CHUK + IKBKG (phosphorylation)
  the complex of TAB1/TAB2/TAB3 + MAP3K7 -> MAPK1/MAPK3; MAPK8/MAPK9/MAPK10; MAPK14 group (MAPK14, MAPK12, MAPK11, MAPK13) (indirect effect)
  the complex of IKBKB + CHUK + IKBKG phosphorylates NFKBIA/NFKBIB
  NFKBIA/NFKBIB -+- the complex of RELA + NFKB1
  the complex of RELA + NFKB1 => TNF; IL1B; IL6; CXCL8
  MAPK8/MAPK9/MAPK10 -> FOS/JUN (phosphorylation)
  FOS/JUN => TNF; IL1B; IL6; CXCL8
  MAPK1/MAPK3 -> FOS/JUN (phosphorylation)
  MAPK14 group -> FOS/JUN (phosphorylation)
  NCK1/NCK2 -> WIPF1/WIPF3/WIPF2
  WIPF1/WIPF3/WIPF2 -> WASL
  Lipopolysaccharide -> TLR4
  TLR4 -> the complex of MYD88 + TIRAP
  TLR5 -> MYD88
  MYD88 -> IRAK1/IRAK4
  IRAK1/IRAK4 -> TRAF6
  RPS3 -> RELA
  TNF -> TNFRSF1A
  TNFRSF1A -> TRADD
  TRADD -> TRAF2
  TRAF2 -> RIPK1
  RIPK1 -> the complex of TAB1/TAB2/TAB3 + MAP3K7
  TRADD -> CASP8
  CASP8 -> CASP3; CASP7
  GAPDH group (GAPDH, 102239814 [GAPDH], 102243306 [GAPDH], 102248429 [GAPDH], 102250073 [GAPDH], 102250966 [GAPDH], 102251121 [GAPDH], 102256451 [GAPDH], 102262029 [GAPDH]) -> TRAF2
  TNFSF10 -> TNFRSF10B
  FASLG -> FAS
  TMBIM6/102258658 [TMBIM6] -| BAK1; BAX
  BAX -> 102240781 [CYC] group (102240781 [CYC], 102247230 [CYC], 102248212 [CYC], 102248856 [CYC], 102256457 [CYC]) (indirect effect)
  102240781 [CYC] group -> CASP9
  CASP9 -> CASP3; CASP7
  BAK1 -> 102240781 [CYC] group (indirect effect)
  ABCF2 -| CASP9 (indirect effect)
  NAIP -> NLRP4
  NLRP4 -> the complex of PYCARD + CASP1/102247565 [CASP1]
  NLRP3 -> the complex of PYCARD + CASP1/102247565 [CASP1]
  Lipopolysaccharide -> 102257847 [CASP4] group (102257847 [CASP4], 102260720 [CASP4], 106726136 [CASP4], 106726185 [CASP4])
  102257847 [CASP4] group -> CASP1/102247565 [CASP1]
  CASP1/102247565 [CASP1] -> IL18; IL1B

## Genes
  102239814: glyceraldehyde-3-phosphate dehydrogenase-like [K00134; EC 1.2.1.12]
  102243306: glyceraldehyde-3-phosphate dehydrogenase-like [K00134; EC 1.2.1.12]
  GAPDH (102245543): glyceraldehyde-3-phosphate dehydrogenase [K00134; EC 1.2.1.12]
  102248429: glyceraldehyde-3-phosphate dehydrogenase-like [K00134; EC 1.2.1.12]
  102250073: glyceraldehyde-3-phosphate dehydrogenase-like [K00134; EC 1.2.1.12]
  102250966: glyceraldehyde-3-phosphate dehydrogenase-like [K00134; EC 1.2.1.12]
  102251121: glyceraldehyde-3-phosphate dehydrogenase-like [K00134; EC 1.2.1.12]
  102256451: glyceraldehyde-3-phosphate dehydrogenase-like [K00134; EC 1.2.1.12]
  102262029: glyceraldehyde-3-phosphate dehydrogenase-like [K00134; EC 1.2.1.12]
  F2 (102252492): coagulation factor II, thrombin [K01313; EC 3.4.21.5]
  102247565: caspase-1 [K01370; EC 3.4.22.36]
  CASP1 (102258149): caspase 1 [K01370; EC 3.4.22.36]
  BAX (106723573): BCL2 associated X, apoptosis regulator [K02159]
  CASP3 (102258599): caspase 3 [K02187; EC 3.4.22.56]
  NFKB1 (102255251): nuclear factor kappa B subunit 1 [K02580]
  NFKBIB (102261181): NFKB inhibitor beta [K02581]
  RIPK1 (102245425): receptor interacting serine/threonine kinase 1 [K02861; EC 2.7.11.1]
  RPS3 (102263916): small subunit ribosomal protein S3e [K02985]
  TNF (102246703): tumor necrosis factor [K03156]
  TNFRSF1A (102251038): TNF receptor superfamily member 1A [K03158]
  TRADD (102247104): TNFRSF1A associated via death domain [K03171]
  TRAF2 (102263277): TNF receptor associated factor 2 [K03173; EC 2.3.2.27]
  TRAF6 (102250946): TNF receptor associated factor 6 [K03175; EC 2.3.2.27]
  F2R (102249171): coagulation factor II thrombin receptor [K03914]
  LPAR4 (102246973): lysophosphatidic acid receptor 4 [K04275]
  LPAR1 (102258769): lysophosphatidic acid receptor 1 [K04289]
  LPAR2 (102246865): lysophosphatidic acid receptor 2 [K04291]
  GNA12 (102260289): G protein subunit alpha 12 [K04346]
  MAPK1 (102245641): mitogen-activated protein kinase 1 [K04371; EC 2.7.11.24]
  MAPK3 (102255250): mitogen-activated protein kinase 3 [K04371; EC 2.7.11.24]
  FOS (102246307): Fos proto-oncogene, AP-1 transcription factor subunit [K04379]
  IL1R1 (102238676): interleukin 1 receptor type 1 [K04386]
  FASLG (102262076): Fas ligand [K04389]
  FAS (102259838): Fas cell surface death receptor [K04390]
  RAC1 (102259160): ras-related C3 botulinum toxin substrate 1 (rho family, small GTP binding protein Rac1) [K04392]
  102239987: cell division control protein 42 homolog [K04393]
  CDC42 (102257260): cell division cycle 42 [K04393]
  102257847: caspase-13-like [K04394; EC 3.4.22.57, 3.4.22.64]
  102260720: caspase-13 [K04394; EC 3.4.22.57, 3.4.22.64]
  106726136: caspase-13-like [K04394; EC 3.4.22.57, 3.4.22.64]
  106726185: caspase-13-like [K04394; EC 3.4.22.57, 3.4.22.64]
  CASP7 (102243767): caspase 7 [K04397; EC 3.4.22.60]
  CASP8 (102246377): caspase 8 [K04398; EC 3.4.22.61]
  CASP9 (102254877): caspase 9 [K04399; EC 3.4.22.62]
  TAB1 (102239405): TGF-beta activated kinase 1 (MAP3K7) binding protein 1 [K04403]
  TAB2 (102248925): TGF-beta activated kinase 1/MAP3K7 binding protein 2 [K04404]
  PAK1 (102240321): p21 (RAC1) activated kinase 1 [K04409; EC 2.7.11.1]
  PAK2 (102250137): p21 (RAC1) activated kinase 2 [K04410; EC 2.7.11.1]
  MAP3K7 (102254118): mitogen-activated protein kinase kinase kinase 7 [K04427; EC 2.7.11.25]
  MAPK8 (102246292): mitogen-activated protein kinase 8 [K04440; EC 2.7.11.24]
  MAPK9 (102259984): mitogen-activated protein kinase 9 [K04440; EC 2.7.11.24]
  MAPK10 (102263026): mitogen-activated protein kinase 10 [K04440; EC 2.7.11.24]
  MAPK14 (102248097): mitogen-activated protein kinase 14 [K04441; EC 2.7.11.24]
  MAPK12 (102254628): mitogen-activated protein kinase 12 [K04441; EC 2.7.11.24]
  MAPK11 (102254920): mitogen-activated protein kinase 11 [K04441; EC 2.7.11.24]
  MAPK13 (106723559): mitogen-activated protein kinase 13 [K04441; EC 2.7.11.24]
  JUN (102260808): Jun proto-oncogene, AP-1 transcription factor subunit [K04448]
  CHUK (102261467): conserved helix-loop-helix ubiquitous kinase [K04467; EC 2.7.11.10]
  RHOA (102244315): ras homolog family member A [K04513]
  ROCK1 (102252747): Rho associated coiled-coil containing protein kinase 1 [K04514; EC 2.7.11.39]
  IL1B (102251576): interleukin 1 beta [K04519]
  GNA13 (102252423): G protein subunit alpha 13 [K04639]
  TNFSF10 (102262545): tumor necrosis factor superfamily member 10 [K04721]
  TNFRSF10B (102253175): TNF receptor superfamily member 10b [K04722]
  MYD88 (102247438): myeloid differentiation primary response 88 [K04729]
  IRAK1 (102245410): interleukin 1 receptor associated kinase 1 [K04730; EC 2.7.11.1]
  IRAK4 (102262455): interleukin 1 receptor associated kinase 4 [K04733; EC 2.7.11.1]
  NFKBIA (102256580): NFKB inhibitor alpha [K04734]
  RELA (102263790): RELA proto-oncogene, NF-kB subunit [K04735]
  TIRAP (102260812): TIR domain containing adaptor protein [K05403]
  IL6 (102243367): interleukin 6 [K05405]
  IL18 (102260649): interleukin 18 [K05482]
  BAIAP2 (102240894): BAI1 associated protein 2 [K05627]
  102251030: actin, cytoplasmic 1 [K05692]
  ACTB (102256245): actin beta [K05692]
  ACTG1 (102263592): actin gamma 1 [K05692]
  PTPN6 (102256821): protein tyrosine phosphatase, non-receptor type 6 [K05697; EC 3.1.3.48]
  TJP1 (102240751): tight junction protein 1 [K05701]
  FYN (102242533): FYN proto-oncogene, Src family tyrosine kinase [K05703; EC 2.7.10.2]
  SRC (102247553): SRC proto-oncogene, non-receptor tyrosine kinase [K05704; EC 2.7.10.2]
  ITGB1 (102260978): integrin subunit beta 1 [K05719]
  PAK3 (102250915): p21 (RAC1) activated kinase 3 [K05733; EC 2.7.11.1]
  WASF2 (102257954): WAS protein family member 2 [K05748]
  102243192: cytoplasmic FMR1-interacting protein 1 [K05749]
  CYFIP2 (102245924): cytoplasmic FMR1 interacting protein 2 [K05749]
  NCKAP1L (102239702): NCK associated protein 1 like [K05750]
  NCKAP1 (102258650): NCK associated protein 1 [K05750]
  BRK1 (102263320): BRICK1, SCAR/WAVE actin nucleating complex subunit [K05752]
  WASF1 (102249211): WAS protein family member 1 [K05753]
  ARPC5L (102255042): actin related protein 2/3 complex subunit 5 like [K05754]
  ARPC5 (102255354): actin related protein 2/3 complex subunit 5 [K05754]
  ARPC4 (102240747): actin related protein 2/3 complex subunit 4 [K05755]
  ARPC3 (102261906): actin related protein 2/3 complex subunit 3 [K05756]
  ARPC1B (102243291): actin related protein 2/3 complex subunit 1B [K05757]
  ARPC1A (102243567): actin related protein 2/3 complex subunit 1A [K05757]
  ARPC2 (102247342): actin related protein 2/3 complex subunit 2 [K05758]
  WASF3 (102242858): WAS protein family member 3 [K06083]
  CLDN19 (102239496): claudin 19 [K06087]
  CLDN15 (102239551): claudin 15 [K06087]
  CLDN9 (102240093): claudin 9 [K06087]
  CLDN6 (102240399): claudin 6 [K06087]
  CLDN2 (102240933): claudin 2 [K06087]
  Claudin-6 (102242509): claudin-34 [K06087]
  CLDN4 (102246163): claudin 4 [K06087]
  CLDN1 (102246392): claudin 1 [K06087]
  CLDN16 (102246706): claudin 16 [K06087]
  CLDN34 (102246813): claudin 34 [K06087]
  CLDN5 (102248760): claudin 5 [K06087]
  CLDN11 (102256201): claudin 11 [K06087]
  102256232: claudin-34 [K06087]
  CLDN20 (102256511): claudin 20 [K06087]
  Claudin-1 (102256530): claudin-34 [K06087]
  CLDN10 (102256667): claudin 10 [K06087]
  CLDN7 (102260454): claudin 7 [K06087]
  CLDN24 (102260781): claudin 24 [K06087]
  CLDN18 (102263700): claudin 18 [K06087]
  CLDN22 (102263786): claudin-22 [K06087]
  CLDN12 (102264052): claudin 12 [K06087]
  OCLN (102248373): occludin [K06088]
  HCLS1 (102253912): hematopoietic cell-specific Lyn substrate 1 [K06106]
  CTTN (102258076): cortactin [K06106]
  ABCF2 (102252066): ATP-binding cassette, subfamily F, member 2 [K06185]
  102263991: low affinity immunoglobulin gamma Fc region receptor III [K06472]
  ABL1 (102255271): ABL proto-oncogene 1, non-receptor tyrosine kinase [K06619; EC 2.7.10.2]
  102251188: putative V-set and immunoglobulin domain-containing-like protein IGHV4OR15-8 [K06856]
  102253571: uncharacterized LOC102253571 [K06856]
  106724953: putative V-set and immunoglobulin domain-containing-like protein IGHV4OR15-8 [K06856]
  106725385: uncharacterized LOC106725385 [K06856]
  106725568: putative V-set and immunoglobulin domain-containing-like protein IGHV4OR15-8 [K06856]
  106726103: putative V-set and immunoglobulin domain-containing-like protein IGHV4OR15-8 [K06856]
  106726515: putative V-set and immunoglobulin domain-containing-like protein IGHV4OR15-8 [K06856]
  106726783: uncharacterized LOC106726783 [K06856]
  IKBKB (102261405): inhibitor of nuclear factor kappa B kinase subunit beta [K07209; EC 2.7.11.10]
  IKBKG (102252013): inhibitor of nuclear factor kappa B kinase subunit gamma [K07210]
  PTPN11 (102251345): protein tyrosine phosphatase, non-receptor type 11 [K07293; EC 3.1.3.48]
  NCK1 (102239473): NCK adaptor protein 1 [K07365]
  102242793: tubulin alpha-1A chain [K07374]
  TUBA1A (102243100): tubulin alpha-1A chain [K07374]
  102249754: tubulin alpha-3 chain-like [K07374]
  102250856: tubulin alpha-3 chain [K07374]
  TUBAL3 (102254409): tubulin alpha like 3 [K07374]
  102255814: tubulin alpha-1C chain [K07374]
  102257200: tubulin alpha-1B chain [K07374]
  TUBA8 (102257275): tubulin alpha 8 [K07374]
  102257777: tubulin alpha-8 chain-like [K07374]
  TUBA4A (102261453): tubulin alpha 4a [K07374]
  102262047: tubulin alpha-1D chain [K07374]
  102262928: tubulin alpha chain [K07374]
  TUBB6 (102239388): tubulin beta 6 class V [K07375]
  TUBB (102242843): tubulin beta class I [K07375]
  102246023: tubulin beta-2B chain [K07375]
  TUBB4A (102252766): tubulin beta 4A class IVa [K07375]
  TUBB3 (102257052): tubulin beta 3 class III [K07375]
  TUBB1 (102258108): tubulin beta 1 class VI [K07375]
  ARHGEF12 (102243603): Rho guanine nucleotide exchange factor 12 [K07532]
  RAB1A (102253078): RAB1A, member RAS oncogene family [K07874]
  ARF1 (102239944): ADP ribosylation factor 1 [K07937]
  102249674: ADP-ribosylation factor 1 [K07937]
  102250274: ADP-ribosylation factor 1 [K07937]
  102257649: uncharacterized LOC102257649 [K07937]
  ARF6 (102239161): ADP ribosylation factor 6 [K07941]
  EZR (102262098): ezrin [K08007]
  LPAR5 (102250139): lysophosphatidic acid receptor 5 [K08390]
  102240781: cytochrome c [K08738]
  102247230: cytochrome c [K08738]
  102248212: cytochrome c [K08738]
  102248856: cytochrome c [K08738]
  102256457: cytochrome c [K08738]
  CXCL8 (102243203): C-X-C motif chemokine ligand 8 [K10030]
  TLR4 (102253644): toll like receptor 4 [K10160]
  TLR5 (102258326): toll-like receptor 5 [K10168]
  MYH11 (102238906): myosin heavy chain 11 [K10352]
  MYH14 (102245277): myosin heavy chain 14 [K10352]
  MYH10 (102245570): myosin heavy chain 10 [K10352]
  MYH9 (102245984): myosin heavy chain 9 [K10352]
  MYO1D (102240779): myosin ID [K10356]
  MYO1B (102244644): myosin IB [K10356]
  MYO1H (102244831): myosin IH [K10356]
  MYO1A (102250673): myosin IA [K10356]
  MYO1C (102252147): myosin IC [K10356]
  MYO1F (102254892): myosin IF [K10356]
  MYO1E (102257983): myosin IE [K10356]
  MYO1G (102258883): myosin IG [K10356]
  MYO5A (102242127): myosin VA [K10357]
  MYO5C (102242423): myosin VC [K10357]
  MYO5B (102254879): myosin VB [K10357]
  MYO6 (102244193): myosin VI [K10358]
  102246301: nucleolin [K11294]
  ARHGEF1 (102242342): Rho guanine nucleotide exchange factor 1 [K12330]
  ARHGEF11 (102249030): Rho guanine nucleotide exchange factor 11 [K12331]
  MYO10 (102260030): myosin X [K12559]
  ARHGEF2 (102259302): Rho/Rac guanine nucleotide exchange factor 2 [K12791]
  TAB3 (102255876): TGF-beta activated kinase 1/MAP3K7 binding protein 3 [K12793]
  PYCARD (102257170): apoptosis-associated speck-like protein containing a CARD [K12799]
  NLRP3 (102262302): NLR family pyrin domain containing 3 [K12800]
  NAIP (102249569): NLR family apoptosis inhibitory protein [K12807]
  NHERF1 (102238657): SLC9A3 regulator 1 [K13365]
  SEC24B (102240152): SEC24 homolog B, COPII coat complex component [K14007]
  SEC24D (102248116): SEC24 homolog D, COPII coat complex component [K14007]
  SEC24C (102250408): SEC24 homolog C, COPII coat complex component [K14007]
  SEC24A (102254680): SEC24 homolog A, COPII coat complex component [K14007]
  BAK1 (102240268): BCL2 antagonist/killer 1 [K14021]
  ACTR2 (102252768): ARP2 actin related protein 2 homolog [K17260]
  ROCK2 (102254781): Rho associated coiled-coil containing protein kinase 2 [K17388; EC 2.7.11.39]
  CYTH4 (102239670): cytohesin 4 [K18441]
  CYTH3 (102242400): cytohesin 3 [K18441]
  CYTH1 (102250814): cytohesin 1 [K18441]
  CYTH2 (102254634): cytohesin 2 [K18441]
  ACTR3B (102244688): ARP3 actin related protein 3 homolog B [K18584]
  ACTR3 (102246974): ARP3 actin related protein 3 homolog [K18584]
  WIPF1 (102240778): WAS\/WASL interacting protein family member 1 [K19475]
  WIPF3 (102258884): WAS\/WASL interacting protein family member 3 [K19475]
  WIPF2 (102261853): WAS\/WASL interacting protein family member 2 [K19475]
  NCK2 (102255056): NCK adaptor protein 2 [K19862]
  BAIAP2L1 (102254340): BAI1 associated protein 2 like 1 [K20127]
  TMED10 (102245988): transmembrane p24 trafficking protein 10 [K20352]
  102258658: Bax inhibitor 1 [K21889]
  TMBIM6 (102261512): Bax inhibitor 1 [K21889]
  NLRP4 (102257639): NLR family pyrin domain containing 4 [K22265]
  WASL (102251680): Wiskott-Aldrich syndrome like [K23612]
  ABI1 (102253923): abl interactor 1 [K23649]

This pathway is Pathogenic Escherichia coli infection - Myotis brandtii (Brandt's bat).
KEGG pathway myb05130
Class: Human Diseases > Infectious disease: bacterial
